Arabinogalactan biosynthesis - Mycobacterium - Arthrobacter agilis
KEGG pathway aagi00572
Organism: Arthrobacter agilis (Prokaryotes > Bacteria > Actinomycetota > Arthrobacter)
Genes are placed on KEGG's reference pathway by orthology. The organism may not use every step.
Only part of this genome's gene assignments is listed here.
Class: Metabolism > Glycan biosynthesis and metabolism

[Galactofuranan biosynthesis, decaprenyl phosphate + UDP-GlcNAc (+ dTDP-Rha/UDP-Galf) => GL-5 (module M00888, partly present)]
1) Decaprenol phosphate + UDP-N-acetyl-D-glucosamine => GlcNAc-pyrophosphoryldecaprenol. UDP-N-acetyl-D-glucosamine + Decaprenol phosphate <=> UMP + GlcNAc-pyrophosphoryldecaprenol (R12075, EC 2.7.8.35). Catalysed by UDP-GlcNAc:undecaprenyl-phosphate/decaprenyl-phosphate GlcNAc-1-phosphate transferase: wecA (NCTC2676_1_01923).
2) GlcNAc-pyrophosphoryldecaprenol + dTDP-L-rhamnose => Rhamnosyl-N-acetyl-glucosaminyl-decaprenyl diphosphate. Reaction R12077.
3) Rhamnosyl-N-acetyl-glucosaminyl-decaprenyl diphosphate + UDP-alpha-D-galactofuranose => Glycolipid 3. UDP-alpha-D-galactofuranose + Rhamnosyl-N-acetyl-glucosaminyl-decaprenyl diphosphate <=> UDP + Glycolipid 3 (R12078, EC 2.4.1.287). Catalysed by rhamnopyranosyl-N-acetylglucosaminyl-diphospho-decaprenol beta-1,3/1,4-galactofuranosyltransferase: glfT1_1 (NCTC2676_1_01925), glfT1_2 (NCTC2676_1_01928).
4) Glycolipid 3 => Glycolipid 4. UDP-alpha-D-galactofuranose + Glycolipid 3 <=> UDP + Glycolipid 4 (R12079, EC 2.4.1.287). Catalysed by rhamnopyranosyl-N-acetylglucosaminyl-diphospho-decaprenol beta-1,3/1,4-galactofuranosyltransferase: glfT1_1, glfT1_2.
5) Glycolipid 4 => Glycolipid 5. UDP-alpha-D-galactofuranose + Glycolipid 4 <=> UDP + Glycolipid 5 (R12080, EC 2.4.1.288). Catalysed by galactofuranosylgalactofuranosylrhamnosyl-N-acetylglucosaminyl-diphospho-decaprenol beta-1,5/1,6-galactofuranosyltransferase: glfT2 (NCTC2676_1_02028).
